A KEGG organism pathway
Organism: Oncorhynchus tshawytscha (Chinook salmon) (Eukaryotes > Animals > Fishes > other Teleostei)
The steps and any description are KEGG's general ones. This genome's genes are matched to them by orthology.

Reactions
  (1R,2S)-Naphthalene 1,2-oxide => (1R)-Hydroxy-(2R)-glutathionyl-1,2-dihydronaphthalene. (1R,2S)-Naphthalene 1,2-oxide + Glutathione <=> (1R)-Hydroxy-(2R)-glutathionyl-1,2-dihydronaphthalene (R07002, EC 2.5.1.18). Catalysed by glutathione S-transferase: mgst2 (112220927), 112222411, 112224644, 112226750, 112229561, 112234550, gstr (112235537), 112241126, 112241127, gstt1a (112248346), 112254567, 112256993, 112260693, mgst3b (112261890), gstt2 (112264021); prostaglandin-H2 D-isomerase / glutathione transferase: 112248322; glutathione S-transferase kappa 1: 112225920, 112253768; glutathione S-transferase P: 112221077, 112256361, 112256363.
  (1R,2S)-Naphthalene 1,2-oxide => 1,2-Dihydronaphthalene-1,2-diol. (1R,2S)-Naphthalene 1,2-oxide + H2O <=> 1,2-Dihydronaphthalene-1,2-diol (R07013, EC 3.3.2.9). Catalysed by microsomal epoxide hydrolase: ephx5 (112224705), ephx1 (112250359), 112261919.
  1,2-Dihydronaphthalene-1,2-diol => Naphthalene-1,2-diol. 1,2-Dihydronaphthalene-1,2-diol + NADP+ <=> Naphthalene-1,2-diol + NADPH + H+ (R07015, EC 1.3.1.20). Catalysed by dihydrodiol dehydrogenase / D-xylose 1-dehydrogenase (NADP): 112235746, 112235761, 112238788, 112264191.
  (1S,2R)-Naphthalene 1,2-oxide => (1R)-Glutathionyl-(2R)-hydroxy-1,2-dihydronaphthalene. (1S,2R)-Naphthalene 1,2-oxide + Glutathione <=> (1R)-Glutathionyl-(2R)-hydroxy-1,2-dihydronaphthalene (R07003, EC 2.5.1.18). Catalysed by glutathione S-transferase: mgst2, 112222411, 112224644, 112226750, 112229561, 112234550, gstr, 112241126, 112241127, gstt1a, 112254567, 112256993, 112260693, mgst3b, gstt2; prostaglandin-H2 D-isomerase / glutathione transferase: 112248322; glutathione S-transferase kappa 1: 112225920, 112253768; glutathione S-transferase P: 112221077, 112256361, 112256363.
  (1S,2R)-Naphthalene 1,2-oxide => (1S)-Hydroxy-(2S)-glutathionyl-1,2-dihydronaphthalene. (1S,2R)-Naphthalene 1,2-oxide + Glutathione <=> (1S)-Hydroxy-(2S)-glutathionyl-1,2-dihydronaphthalene (R07004, EC 2.5.1.18). Catalysed by glutathione S-transferase: mgst2, 112222411, 112224644, 112226750, 112229561, 112234550, gstr, 112241126, 112241127, gstt1a, 112254567, 112256993, 112260693, mgst3b, gstt2; prostaglandin-H2 D-isomerase / glutathione transferase: 112248322; glutathione S-transferase kappa 1: 112225920, 112253768; glutathione S-transferase P: 112221077, 112256361, 112256363.
  (1S,2R)-Naphthalene 1,2-oxide => 1,2-Dihydronaphthalene-1,2-diol. (1S,2R)-Naphthalene 1,2-oxide + H2O <=> 1,2-Dihydronaphthalene-1,2-diol (R07014, EC 3.3.2.9). Catalysed by microsomal epoxide hydrolase: ephx5, ephx1, 112261919.
  1-Nitronaphthalene-7,8-oxide => 1-Nitro-7-hydroxy-8-glutathionyl-7,8-dihydronaphthalene. 1-Nitronaphthalene-7,8-oxide + Glutathione <=> 1-Nitro-7-hydroxy-8-glutathionyl-7,8-dihydronaphthalene (R07023, EC 2.5.1.18). Catalysed by glutathione S-transferase: mgst2, 112222411, 112224644, 112226750, 112229561, 112234550, gstr, 112241126, 112241127, gstt1a, 112254567, 112256993, 112260693, mgst3b, gstt2; prostaglandin-H2 D-isomerase / glutathione transferase: 112248322; glutathione S-transferase kappa 1: 112225920, 112253768; glutathione S-transferase P: 112221077, 112256361, 112256363.
  1-Nitronaphthalene-7,8-oxide => 1-Nitro-7-glutathionyl-8-hydroxy-7,8-dihydronaphthalene. 1-Nitronaphthalene-7,8-oxide + Glutathione <=> 1-Nitro-7-glutathionyl-8-hydroxy-7,8-dihydronaphthalene (R07024, EC 2.5.1.18). Catalysed by glutathione S-transferase: mgst2, 112222411, 112224644, 112226750, 112229561, 112234550, gstr, 112241126, 112241127, gstt1a, 112254567, 112256993, 112260693, mgst3b, gstt2; prostaglandin-H2 D-isomerase / glutathione transferase: 112248322; glutathione S-transferase kappa 1: 112225920, 112253768; glutathione S-transferase P: 112221077, 112256361, 112256363.
  1-Nitronaphthalene-5,6-oxide => 1-Nitro-5-hydroxy-6-glutathionyl-5,6-dihydronaphthalene. 1-Nitronaphthalene-5,6-oxide + Glutathione <=> 1-Nitro-5-hydroxy-6-glutathionyl-5,6-dihydronaphthalene (R07025, EC 2.5.1.18). Catalysed by glutathione S-transferase: mgst2, 112222411, 112224644, 112226750, 112229561, 112234550, gstr, 112241126, 112241127, gstt1a, 112254567, 112256993, 112260693, mgst3b, gstt2; prostaglandin-H2 D-isomerase / glutathione transferase: 112248322; glutathione S-transferase kappa 1: 112225920, 112253768; glutathione S-transferase P: 112221077, 112256361, 112256363.
  1-Nitronaphthalene-5,6-oxide => 1-Nitro-5-glutathionyl-6-hydroxy-5,6-dihydronaphthalene. 1-Nitronaphthalene-5,6-oxide + Glutathione <=> 1-Nitro-5-glutathionyl-6-hydroxy-5,6-dihydronaphthalene (R07026, EC 2.5.1.18). Catalysed by glutathione S-transferase: mgst2, 112222411, 112224644, 112226750, 112229561, 112234550, gstr, 112241126, 112241127, gstt1a, 112254567, 112256993, 112260693, mgst3b, gstt2; prostaglandin-H2 D-isomerase / glutathione transferase: 112248322; glutathione S-transferase kappa 1: 112225920, 112253768; glutathione S-transferase P: 112221077, 112256361, 112256363.
  1-Nitronaphthalene-5,6-oxide => 1-Nitro-5,6-dihydroxy-dihydronaphthalene. 1-Nitronaphthalene-5,6-oxide + H2O <=> 1-Nitro-5,6-dihydroxy-dihydronaphthalene (R07027, EC 3.3.2.9). Catalysed by microsomal epoxide hydrolase: ephx5, ephx1, 112261919.
  Bromobenzene-3,4-oxide => 3,4-Dihydro-3-hydroxy-4-S-glutathionyl bromobenzene. Bromobenzene-3,4-oxide + Glutathione <=> 3,4-Dihydro-3-hydroxy-4-S-glutathionyl bromobenzene (R07069, EC 2.5.1.18). Catalysed by glutathione S-transferase: mgst2, 112222411, 112224644, 112226750, 112229561, 112234550, gstr, 112241126, 112241127, gstt1a, 112254567, 112256993, 112260693, mgst3b, gstt2; prostaglandin-H2 D-isomerase / glutathione transferase: 112248322; glutathione S-transferase kappa 1: 112225920, 112253768; glutathione S-transferase P: 112221077, 112256361, 112256363.
  Bromobenzene-3,4-oxide => Bromobenzene-3,4-dihydrodiol. Bromobenzene-3,4-oxide + H2O <=> Bromobenzene-3,4-dihydrodiol (R07071, EC 3.3.2.9). Catalysed by microsomal epoxide hydrolase: ephx5, ephx1, 112261919.
  Bromobenzene-2,3-oxide => 2,3-Dihydro-2-S-glutathionyl-3-hydroxy bromobenzene. Bromobenzene-2,3-oxide + Glutathione <=> 2,3-Dihydro-2-S-glutathionyl-3-hydroxy bromobenzene (R07070, EC 2.5.1.18). Catalysed by glutathione S-transferase: mgst2, 112222411, 112224644, 112226750, 112229561, 112234550, gstr, 112241126, 112241127, gstt1a, 112254567, 112256993, 112260693, mgst3b, gstt2; prostaglandin-H2 D-isomerase / glutathione transferase: 112248322; glutathione S-transferase kappa 1: 112225920, 112253768; glutathione S-transferase P: 112221077, 112256361, 112256363.
  Bromobenzene-2,3-oxide => Bromobenzene-2,3-dihydrodiol. Bromobenzene-2,3-oxide + H2O <=> Bromobenzene-2,3-dihydrodiol (R07072, EC 3.3.2.9). Catalysed by microsomal epoxide hydrolase: ephx5, ephx1, 112261919.
  Benzo[a]pyrene => Benzo[a]pyrene-4,5-oxide + Benzo[a]pyrene-9,10-oxide + Benzo[a]pyrene-7,8-oxide. Benzo[a]pyrene + NADPH + Oxygen + H+ <=> Benzo[a]pyrene-9,10-oxide + NADP+ + H2O (R07079, EC 1.14.14.1). Catalysed by cytochrome P450 family 1 subfamily B1: 112252828, 112252866.
  Benzo[a]pyrene-7,8-oxide => Benzo[a]pyrene-7,8-dihydrodiol. Benzo[a]pyrene-7,8-oxide + H2O <=> Benzo[a]pyrene-7,8-dihydrodiol (R07082, EC 3.3.2.9). Catalysed by microsomal epoxide hydrolase: ephx5, ephx1, 112261919.
  Benzo[a]pyrene-7,8-dihydrodiol => 7,8-Dihydro-7-hydroxy-8-S-glutathionyl-benzo[a]pyrene. Benzo[a]pyrene-7,8-dihydrodiol + Glutathione <=> 7,8-Dihydro-7-hydroxy-8-S-glutathionyl-benzo[a]pyrene + H2O (R07084, EC 2.5.1.18). Catalysed by glutathione S-transferase: mgst2, 112222411, 112224644, 112226750, 112229561, 112234550, gstr, 112241126, 112241127, gstt1a, 112254567, 112256993, 112260693, mgst3b, gstt2; prostaglandin-H2 D-isomerase / glutathione transferase: 112248322; glutathione S-transferase kappa 1: 112225920, 112253768; glutathione S-transferase P: 112221077, 112256361, 112256363.
  Benzo[a]pyrene-7,8-dihydrodiol => Benzo[a]pyrene-7,8-dihydrodiol-9,10-oxide. Benzo[a]pyrene-7,8-dihydrodiol + NADPH + Oxygen + H+ <=> Benzo[a]pyrene-7,8-dihydrodiol-9,10-oxide + NADP+ + H2O (R07085, EC 1.14.14.1). Catalysed by cytochrome P450 family 1 subfamily B1: 112252828, 112252866.
  9-Hydroxybenzo[a]pyrene => 9-Hydroxybenzo[a]pyrene-4,5-oxide. 9-Hydroxybenzo[a]pyrene + NADPH + Oxygen + H+ <=> 9-Hydroxybenzo[a]pyrene-4,5-oxide + NADP+ + H2O (R07087, EC 1.14.14.1). Catalysed by cytochrome P450 family 1 subfamily B1: 112252828, 112252866.
  Benzo[a]pyrene-4,5-oxide => 4,5-Dihydro-4-hydroxy-5-S-glutathionyl-benzo[a]pyrene. Benzo[a]pyrene-4,5-oxide + Glutathione <=> 4,5-Dihydro-4-hydroxy-5-S-glutathionyl-benzo[a]pyrene (R07083, EC 2.5.1.18). Catalysed by glutathione S-transferase: mgst2, 112222411, 112224644, 112226750, 112229561, 112234550, gstr, 112241126, 112241127, gstt1a, 112254567, 112256993, 112260693, mgst3b, gstt2; prostaglandin-H2 D-isomerase / glutathione transferase: 112248322; glutathione S-transferase kappa 1: 112225920, 112253768; glutathione S-transferase P: 112221077, 112256361, 112256363.
  Benzo[a]pyrene => Benzo[a]pyrene-4,5-oxide + Benzo[a]pyrene-9,10-oxide + Benzo[a]pyrene-7,8-oxide. Benzo[a]pyrene + NADPH + Oxygen + H+ <=> Benzo[a]pyrene-7,8-oxide + NADP+ + H2O (R07080, EC 1.14.14.1). Catalysed by cytochrome P450 family 1 subfamily B1: 112252828, 112252866.
  Benzo[a]pyrene => Benzo[a]pyrene-4,5-oxide + Benzo[a]pyrene-9,10-oxide + Benzo[a]pyrene-7,8-oxide. Benzo[a]pyrene + NADPH + Oxygen + H+ <=> Benzo[a]pyrene-4,5-oxide + NADP+ + H2O (R07081, EC 1.14.14.1). Catalysed by cytochrome P450 family 1 subfamily B1: 112252828, 112252866.
  2,2-Dichloroacetaldehyde => S-(2,2-Dichloro-1-hydroxy)ethyl glutathione. 2,2-Dichloroacetaldehyde + Glutathione <=> S-(2,2-Dichloro-1-hydroxy)ethyl glutathione (R07091, EC 2.5.1.18). Catalysed by glutathione S-transferase: mgst2, 112222411, 112224644, 112226750, 112229561, 112234550, gstr, 112241126, 112241127, gstt1a, 112254567, 112256993, 112260693, mgst3b, gstt2; prostaglandin-H2 D-isomerase / glutathione transferase: 112248322; glutathione S-transferase kappa 1: 112225920, 112253768; glutathione S-transferase P: 112221077, 112256361, 112256363.
  1,1-Dichloroethylene epoxide => 2-(S-Glutathionyl)acetyl chloride. 1,1-Dichloroethylene epoxide + Glutathione <=> 2-(S-Glutathionyl)acetyl chloride + Hydrochloric acid (R07092, EC 2.5.1.18). Catalysed by glutathione S-transferase: mgst2, 112222411, 112224644, 112226750, 112229561, 112234550, gstr, 112241126, 112241127, gstt1a, 112254567, 112256993, 112260693, mgst3b, gstt2; prostaglandin-H2 D-isomerase / glutathione transferase: 112248322; glutathione S-transferase kappa 1: 112225920, 112253768; glutathione S-transferase P: 112221077, 112256361, 112256363.
  2-(S-Glutathionyl)acetyl chloride => 2-(S-Glutathionyl)acetyl glutathione. 2-(S-Glutathionyl)acetyl chloride + Glutathione <=> 2-(S-Glutathionyl)acetyl glutathione + Hydrochloric acid (R07094, EC 2.5.1.18). Catalysed by glutathione S-transferase: mgst2, 112222411, 112224644, 112226750, 112229561, 112234550, gstr, 112241126, 112241127, gstt1a, 112254567, 112256993, 112260693, mgst3b, gstt2; prostaglandin-H2 D-isomerase / glutathione transferase: 112248322; glutathione S-transferase kappa 1: 112225920, 112253768; glutathione S-transferase P: 112221077, 112256361, 112256363.
  Chloroacetyl chloride => S-(2-Chloroacetyl)glutathione. Chloroacetyl chloride + Glutathione <=> S-(2-Chloroacetyl)glutathione + Hydrochloric acid (R07093, EC 2.5.1.18). Catalysed by glutathione S-transferase: mgst2, 112222411, 112224644, 112226750, 112229561, 112234550, gstr, 112241126, 112241127, gstt1a, 112254567, 112256993, 112260693, mgst3b, gstt2; prostaglandin-H2 D-isomerase / glutathione transferase: 112248322; glutathione S-transferase kappa 1: 112225920, 112253768; glutathione S-transferase P: 112221077, 112256361, 112256363.
  Chloral hydrate => Trichloroacetate. Chloral hydrate + NAD+ <=> Trichloroacetate + NADH + H+ (R07104, EC 1.2.1.5). Catalysed by aldehyde dehydrogenase (NAD(P)+): 112226240, 112232681, aldh3b4 (112248242).
  Chloral hydrate => Trichloroethanol. Chloral hydrate + NADH + H+ <=> Trichloroethanol + NAD+ + H2O (R07105, EC 1.1.1.1). Catalysed by S-(hydroxymethyl)glutathione dehydrogenase / alcohol dehydrogenase: 112221040, 112261663.
  Trichloroethanol <=> Trichloroethanol glucuronide. Trichloroethanol + UDP-glucuronate <=> Trichloroethanol glucuronide + UDP (R07106, EC 2.4.1.17). Catalysed by glucuronosyltransferase: 112214771, 112219052, 112221769, 112222043, 112223797, 112225202, 112225335, 112227295, 112227989, 112228224, ugt5g2 (112230580), 112232779, 112232780, 112235740, 112235741, 112235760, 112257311, 112257733, ugt5g1 (112259908), 112263649, 112263651, 112264051, 121838783.
  Trichloroethene => S-(1,2-Dichlorovinyl)glutathione. Trichloroethene + Glutathione <=> S-(1,2-Dichlorovinyl)glutathione + Hydrochloric acid (R07100, EC 2.5.1.18). Catalysed by glutathione S-transferase: mgst2, 112222411, 112224644, 112226750, 112229561, 112234550, gstr, 112241126, 112241127, gstt1a, 112254567, 112256993, 112260693, mgst3b, gstt2; prostaglandin-H2 D-isomerase / glutathione transferase: 112248322; glutathione S-transferase kappa 1: 112225920, 112253768; glutathione S-transferase P: 112221077, 112256361, 112256363.
  2-Bromoacetaldehyde => S-(Formylmethyl)glutathione. 2-Bromoacetaldehyde + Glutathione <=> S-(Formylmethyl)glutathione + Hydrobromic acid (R07116, EC 2.5.1.18). Catalysed by glutathione S-transferase: mgst2, 112222411, 112224644, 112226750, 112229561, 112234550, gstr, 112241126, 112241127, gstt1a, 112254567, 112256993, 112260693, mgst3b, gstt2; prostaglandin-H2 D-isomerase / glutathione transferase: 112248322; glutathione S-transferase kappa 1: 112225920, 112253768; glutathione S-transferase P: 112221077, 112256361, 112256363.
  1,2-Dibromoethane => Glutathione episulfonium ion. 1,2-Dibromoethane + Glutathione + H+ <=> Glutathione episulfonium ion + 2 Hydrobromic acid (R07113, EC 2.5.1.18). Catalysed by glutathione S-transferase: mgst2, 112222411, 112224644, 112226750, 112229561, 112234550, gstr, 112241126, 112241127, gstt1a, 112254567, 112256993, 112260693, mgst3b, gstt2; prostaglandin-H2 D-isomerase / glutathione transferase: 112248322; glutathione S-transferase kappa 1: 112225920, 112253768; glutathione S-transferase P: 112221077, 112256361, 112256363.
  Aflatoxin B1-exo-8,9-epoxide => Aflatoxin B1exo-8,9-epoxide-GSH. Aflatoxin B1-exo-8,9-epoxide + Glutathione <=> Aflatoxin B1exo-8,9-epoxide-GSH (R09409, EC 2.5.1.18). Catalysed by glutathione S-transferase: mgst2, 112222411, 112224644, 112226750, 112229561, 112234550, gstr, 112241126, 112241127, gstt1a, 112254567, 112256993, 112260693, mgst3b, gstt2; prostaglandin-H2 D-isomerase / glutathione transferase: 112248322; glutathione S-transferase kappa 1: 112225920, 112253768; glutathione S-transferase P: 112221077, 112256361, 112256363.
  Aflatoxin B1-exo-8,9-epoxide => Aflatoxin B1 diol. Aflatoxin B1-exo-8,9-epoxide + H2O <=> Aflatoxin B1 diol (R09410, EC 3.3.2.9). Catalysed by microsomal epoxide hydrolase: ephx5, ephx1, 112261919.
  Aflatoxin B1 dialdehyde <=> 1,2,3,4-Tetrahydro-alpha,7-dihydroxy-beta-(hydroxymethyl)-9-methoxy-3,4-dioxocyclopenta[c][1]benzopyran-6-propanal (R09412). Catalysed by aflatoxin B1 aldehyde reductase: akr7a3 (112218312).
  1,2,3,4-Tetrahydro-alpha,7-dihydroxy-beta-(hydroxymethyl)-9-methoxy-3,4-dioxocyclopenta[c][1]benzopyran-6-propanal <=> 6-[2,3-Dihydroxy-1-(hydroxymethyl)propyl]-1,2-dihydro-7-hydroxy-9-methoxy-cyclopenta[c][1]benzopyran-3,4-dione (R09414). Catalysed by aflatoxin B1 aldehyde reductase: akr7a3.
  Aflatoxin B1 dialdehyde <=> alpha-(1,2-Dihydroxyethyl)-1,2,3,4-tetrahydro-7-hydroxy-9-methoxy-3,4-dioxocyclopenta[c][1]benzopyran-6-acetaldehyde (R09413). Catalysed by aflatoxin B1 aldehyde reductase: akr7a3.
  alpha-(1,2-Dihydroxyethyl)-1,2,3,4-tetrahydro-7-hydroxy-9-methoxy-3,4-dioxocyclopenta[c][1]benzopyran-6-acetaldehyde <=> 6-[2,3-Dihydroxy-1-(hydroxymethyl)propyl]-1,2-dihydro-7-hydroxy-9-methoxy-cyclopenta[c][1]benzopyran-3,4-dione (R09415). Catalysed by aflatoxin B1 aldehyde reductase: akr7a3.
  7,12-Dimethylbenz[a]anthracene => 1a,11b-Dihydro-4,9-dimethylbenz[a]anthra[3,4-b]oxirene. 7,12-Dimethylbenz[a]anthracene + Oxygen + NADPH + H+ <=> 1a,11b-Dihydro-4,9-dimethylbenz[a]anthra[3,4-b]oxirene + H2O + NADP+ (R09416, EC 1.14.14.1). Catalysed by cytochrome P450 family 1 subfamily B1: 112252828, 112252866.
  1a,11b-Dihydro-4,9-dimethylbenz[a]anthra[3,4-b]oxirene => trans-3,4-Dihydro-3,4-dihydroxy-7,12-dimethylbenz[a]anthracene. 1a,11b-Dihydro-4,9-dimethylbenz[a]anthra[3,4-b]oxirene + H2O <=> trans-3,4-Dihydro-3,4-dihydroxy-7,12-dimethylbenz[a]anthracene (R09417, EC 3.3.2.9). Catalysed by microsomal epoxide hydrolase: ephx5, ephx1, 112261919.
  trans-3,4-Dihydro-3,4-dihydroxy-7,12-dimethylbenz[a]anthracene => (1aalpha,2beta,3alpha,11calpha)-1a,2,3,11c-Tetrahydro-6,11-dimethylbenzo[6,7]phenanthro[3,4-b]oxirene-2,3-diol. trans-3,4-Dihydro-3,4-dihydroxy-7,12-dimethylbenz[a]anthracene + Oxygen + NADPH + H+ <=> (1aalpha,2beta,3alpha,11calpha)-1a,2,3,11c-Tetrahydro-6,11-dimethylbenzo[6,7]phenanthro[3,4-b]oxirene-2,3-diol + H2O + NADP+ (R09418, EC 1.14.14.1). Catalysed by cytochrome P450 family 1 subfamily B1: 112252828, 112252866.
  4-(N-Nitrosomethylamino)-1-(3-pyridyl)-1-butanone => 4-(Methylnitrosamino)-1-(3-pyridyl)-1-butanol. 4-(N-Nitrosomethylamino)-1-(3-pyridyl)-1-butanone + NADPH + H+ <=> 4-(Methylnitrosamino)-1-(3-pyridyl)-1-butanol + NADP+ (R09420, EC 1.1.1.146, 1.1.1.184). Catalysed by carbonyl reductase 1: 112231245, 112231246, 112240976, cbr1 (112253987); corticosteroid 11-beta-dehydrogenase isozyme 1: 112250860, 112266798.
  Links 4-(Methylnitrosamino)-1-(3-pyridyl)-1-butanol and 4-(Methylnitrosamino)-1-(3-pyridyl)-1-butanol glucuronide. 4-(Methylnitrosamino)-1-(3-pyridyl)-1-butanol + UDP-glucuronate <=> 4-(Methylnitrosamino)-1-(3-pyridyl)-1-butanol glucuronide + UDP (R09426, EC 2.4.1.17). Catalysed by glucuronosyltransferase: 112214771, 112219052, 112221769, 112222043, 112223797, 112225202, 112225335, 112227295, 112227989, 112228224, ugt5g2, 112232779, 112232780, 112235740, 112235741, 112235760, 112257311, 112257733, ugt5g1, 112263649, 112263651, 112264051, 121838783.
  Links 4-(Methylnitrosamino)-1-(3-pyridyl)-1-butanol and NNAL-N-glucuronide. 4-(Methylnitrosamino)-1-(3-pyridyl)-1-butanol + UDP-glucuronate <=> NNAL-N-glucuronide + UDP (R09427, EC 2.4.1.17). Catalysed by glucuronosyltransferase: 112214771, 112219052, 112221769, 112222043, 112223797, 112225202, 112225335, 112227295, 112227989, 112228224, ugt5g2, 112232779, 112232780, 112235740, 112235741, 112235760, 112257311, 112257733, ugt5g1, 112263649, 112263651, 112264051, 121838783.
  7,12-Dimethylbenz[a]anthracene => 7,12-Dimethylbenz[a]anthracene 5,6-oxide. 7,12-Dimethylbenz[a]anthracene + Oxygen + NADPH + H+ <=> 7,12-Dimethylbenz[a]anthracene 5,6-oxide + H2O + NADP+ (R09442, EC 1.14.14.1). Catalysed by cytochrome P450 family 1 subfamily B1: 112252828, 112252866.
  7,12-Dimethylbenz[a]anthracene 5,6-oxide => trans-5,6-Dihydro-5,6-dihydroxy-7,12-dimethylbenz[a]anthracene. 7,12-Dimethylbenz[a]anthracene 5,6-oxide + H2O <=> trans-5,6-Dihydro-5,6-dihydroxy-7,12-dimethylbenz[a]anthracene (R09443, EC 3.3.2.9). Catalysed by microsomal epoxide hydrolase: ephx5, ephx1, 112261919.

The pathway described above: Metabolism of xenobiotics by cytochrome P450 - Oncorhynchus tshawytscha (Chinook salmon)
KEGG pathway otw00980
Class: Metabolism > Xenobiotics biodegradation and metabolism
